Organism: Pseudothauera nasutitermitis. Proteins placed by automatic annotation (unreviewed entries).

Sub-pathway: CDP-diacylglycerol from sn-glycerol 3-phosphate
Step 3 of 3: phosphatidate cytidylyltransferase (EC 2.7.7.41). Genes: E6C76_05005 (A0A4S4B3A6)
  a 1,2-diacyl-sn-glycero-3-phosphate + CTP + H(+) = a CDP-1,2-diacyl-sn-glycerol + diphosphate [RHEA:16229]

Pathway: CDP-diacylglycerol biosynthesis (phospholipid metabolism) in Pseudothauera nasutitermitis.
